A KEGG organism pathway
Organism: Bordetella holmesii ATCC 51541 (Prokaryotes > Bacteria > Betaproteobacteria > Bordetella)
Derived from the reference map by orthology, which does not show that the pathway is active here.

Reaction sequence 1 (genes listed for only part of it):
1) UDP-N-acetyl-alpha-D-glucosamine => UDP-3-O-(3-hydroxytetradecanoyl)-N-acetylglucosamine. (3R)-3-Hydroxytetradecanoyl-[acyl-carrier protein] + UDP-N-acetyl-alpha-D-glucosamine <=> Acyl-carrier protein + UDP-3-O-(3-hydroxytetradecanoyl)-N-acetylglucosamine (R04567, EC 2.3.1.129). Catalysed by UDP-N-acetylglucosamine acyltransferase: lpxA (D560_3488).
2) UDP-3-O-(3-hydroxytetradecanoyl)-N-acetylglucosamine => UDP-3-O-(3-hydroxytetradecanoyl)-D-glucosamine. UDP-3-O-(3-hydroxytetradecanoyl)-N-acetylglucosamine + H2O <=> UDP-3-O-(3-hydroxytetradecanoyl)-D-glucosamine + Acetate (R04587, EC 3.5.1.108). Catalysed by UDP-3-O-[3-hydroxymyristoyl] N-acetylglucosamine deacetylase: lpxC (D560_2179).
3) UDP-3-O-(3-hydroxytetradecanoyl)-D-glucosamine => UDP-2,3-bis(3-hydroxytetradecanoyl)glucosamine. UDP-3-O-(3-hydroxytetradecanoyl)-D-glucosamine + (3R)-3-Hydroxytetradecanoyl-[acyl-carrier protein] <=> UDP-2,3-bis(3-hydroxytetradecanoyl)glucosamine + Acyl-carrier protein (R04550, EC 2.3.1.191). Catalysed by UDP-3-O-[3-hydroxymyristoyl] glucosamine N-acyltransferase: lpxD (D560_3490).
4) UDP-2,3-bis(3-hydroxytetradecanoyl)glucosamine => Lipid X. UDP-2,3-bis(3-hydroxytetradecanoyl)glucosamine + H2O <=> UMP + Lipid X (R04549, EC 3.6.1.54). Catalysed by UDP-2,3-diacylglucosamine hydrolase: lpxH (D560_0070).
5) UDP-2,3-bis(3-hydroxytetradecanoyl)glucosamine + Lipid X => Lipid A disaccharide. UDP-2,3-bis(3-hydroxytetradecanoyl)glucosamine + Lipid X <=> UDP + Lipid A disaccharide (R04606, EC 2.4.1.182). Catalysed by lipid-A-disaccharide synthase: lpxB (D560_3487).
6) Lipid A disaccharide => 2,3,2'3'-Tetrakis(3-hydroxytetradecanoyl)-D-glucosaminyl-1,6-beta-D-glucosamine 1,4'-bisphosphate. ATP + Lipid A disaccharide <=> ADP + 2,3,2'3'-Tetrakis(3-hydroxytetradecanoyl)-D-glucosaminyl-1,6-beta-D-glucosamine 1,4'-bisphosphate (R04657, EC 2.7.1.130). Catalysed by tetraacyldisaccharide 4'-kinase: lpxK (D560_2715).
7) 2,3,2'3'-Tetrakis(3-hydroxytetradecanoyl)-D-glucosaminyl-1,6-beta-D-glucosamine 1,4'-bisphosphate => 3-Deoxy-D-manno-octulosonyl-lipid IV(A). 2,3,2'3'-Tetrakis(3-hydroxytetradecanoyl)-D-glucosaminyl-1,6-beta-D-glucosamine 1,4'-bisphosphate + CMP-3-deoxy-D-manno-octulosonate <=> 3-Deoxy-D-manno-octulosonyl-lipid IV(A) + CMP (R04658, EC 2.4.99.12). Catalysed by 3-deoxy-D-manno-octulosonic-acid transferase: D560_1295.
8) 3-Deoxy-D-manno-octulosonyl-lipid IV(A) => KDO2-lipid IVA. 3-Deoxy-D-manno-octulosonyl-lipid IV(A) + CMP-3-deoxy-D-manno-octulosonate <=> KDO2-lipid IVA + CMP (R05074, EC 2.4.99.13). Catalysed by 3-deoxy-D-manno-octulosonic-acid transferase: D560_1295.
9) KDO2-lipid IVA => Lauroyl-KDO2-lipid IV(A). Dodecanoyl-[acyl-carrier protein] + KDO2-lipid IVA <=> Lauroyl-KDO2-lipid IV(A) + Acyl-carrier protein (R05146, EC 2.3.1.241). Catalysed by Kdo2-lipid IVA lauroyltransferase/acyltransferase: D560_1263, D560_1264.
10) Lauroyl-KDO2-lipid IV(A) => KDO2-lipid A. Reaction R05075. No gene is listed for this step.

Further reactions:
* Lipid IIA => Lipid IIB. Palmitoylphosphatidylcholine + Lipid IIA <=> 2-Acyl-sn-glycero-3-phosphocholine + Lipid IIB (R12206, EC 2.3.1.251). Catalysed by lipid IVA palmitoyltransferase: D560_0675.
* 2,3,2'3'-Tetrakis(3-hydroxytetradecanoyl)-D-glucosaminyl-1,6-beta-D-glucosamine 1,4'-bisphosphate => Lipid IVB. Palmitoylphosphatidylcholine + 2,3,2'3'-Tetrakis(3-hydroxytetradecanoyl)-D-glucosaminyl-1,6-beta-D-glucosamine 1,4'-bisphosphate <=> 2-Acyl-sn-glycero-3-phosphocholine + Lipid IVB (R12187, EC 2.3.1.251). Catalysed by lipid IVA palmitoyltransferase: D560_0675.
* Lipid IVB => Deacyl-lipid IVB. Lipid IVB + H2O <=> Deacyl-lipid IVB + (R)-3-Hydroxymyristic acid (R12198, EC 3.1.1.-). Catalysed by lipid A 3-O-deacylase: D560_2294.
* 2,3,2'3'-Tetrakis(3-hydroxytetradecanoyl)-D-glucosaminyl-1,6-beta-D-glucosamine 1,4'-bisphosphate => Deacyl-lipid IVA. 2,3,2'3'-Tetrakis(3-hydroxytetradecanoyl)-D-glucosaminyl-1,6-beta-D-glucosamine 1,4'-bisphosphate + H2O <=> Deacyl-lipid IVA + (R)-3-Hydroxymyristic acid (R12199, EC 3.1.1.-). Catalysed by lipid A 3-O-deacylase: D560_2294.
* Deacyl-lipid IVA => Deacyl-lipid IVB. Palmitoylphosphatidylcholine + Deacyl-lipid IVA <=> 2-Acyl-sn-glycero-3-phosphocholine + Deacyl-lipid IVB (R12200, EC 2.3.1.251). Catalysed by lipid IVA palmitoyltransferase: D560_0675.
* 3-Deoxy-D-manno-octulosonyl-lipid IV(A) => 4-O-Phospho-alpha-Kdo-(2->6)-lipid IVA. 3-Deoxy-D-manno-octulosonyl-lipid IV(A) + ATP <=> 4-O-Phospho-alpha-Kdo-(2->6)-lipid IVA + ADP (R09767, EC 2.7.1.166). Catalysed by 3-deoxy-D-manno-octulosonic acid kinase: D560_2547.
* KDO2-lipid A => (S)-2-Hydroxymyristate-modified lipid A. KDO2-lipid A + 2-Oxoglutarate + Oxygen <=> (S)-2-Hydroxymyristate-modified lipid A + Succinate + CO2 (R12210, EC 1.14.11.-). Catalysed by beta-hydroxylase: D560_2564, D560_3115.
* KDO2-lipid A => C16-KDO2-lipid A. Palmitoylphosphatidylcholine + KDO2-lipid A <=> 2-Acyl-sn-glycero-3-phosphocholine + C16-KDO2-lipid A (R12211, EC 2.3.1.251). Catalysed by lipid IVA palmitoyltransferase: D560_0675.
* D-Arabinose 5-phosphate => 3-Deoxy-D-manno-octulosonate 8-phosphate. 3-Deoxy-D-manno-octulosonate 8-phosphate + Orthophosphate <=> Phosphoenolpyruvate + D-Arabinose 5-phosphate + H2O (R03254, EC 2.5.1.55). Catalysed by 2-dehydro-3-deoxyphosphooctonate aldolase (KDO 8-P synthase): kdsA (D560_0651).
* 3-Deoxy-D-manno-octulosonate 8-phosphate => 3-Deoxy-D-manno-octulosonate. 3-Deoxy-D-manno-octulosonate 8-phosphate + H2O <=> 3-Deoxy-D-manno-octulosonate + Orthophosphate (R03350, EC 3.1.3.45). Catalysed by 3-deoxy-D-manno-octulosonate 8-phosphate phosphatase (KDO 8-P phosphatase): D560_1835.
* 3-Deoxy-D-manno-octulosonate => CMP-3-deoxy-D-manno-octulosonate. CTP + 3-Deoxy-D-manno-octulosonate <=> Diphosphate + CMP-3-deoxy-D-manno-octulosonate (R03351, EC 2.7.7.38). Catalysed by 3-deoxy-manno-octulosonate cytidylyltransferase (CMP-KDO synthetase): kdsB (D560_2714).
* Sedoheptulose 7-phosphate <=> D-glycero-beta-D-manno-Heptose 7-phosphate (R05645, EC 5.3.1.28). Catalysed by D-sedoheptulose 7-phosphate isomerase: D560_1816.
* D-glycero-beta-D-manno-Heptose 1,7-bisphosphate => D-glycero-beta-D-manno-Heptose 1-phosphate. D-glycero-beta-D-manno-Heptose 1,7-bisphosphate + H2O <=> D-glycero-beta-D-manno-Heptose 1-phosphate + Orthophosphate (R05647, EC 3.1.3.82). Catalysed by D-glycero-D-manno-heptose 1,7-bisphosphate phosphatase: D560_1032.
* D-glycero-beta-D-manno-Heptose 1-phosphate => ADP-D-glycero-beta-D-manno-heptose. ATP + D-glycero-beta-D-manno-Heptose 1-phosphate <=> Diphosphate + ADP-D-glycero-beta-D-manno-heptose (R05644, EC 2.7.7.70). Catalysed by D-glycero-beta-D-manno-heptose 1-phosphate adenylyltransferase: rfaE (D560_1887).
* ADP-D-glycero-beta-D-manno-heptose <=> ADP-L-glycero-beta-D-manno-heptose (R05176, EC 5.1.3.20). Catalysed by ADP-L-glycero-D-manno-heptose 6-epimerase: rfaD (D560_2494).
* Sedoheptulose 7-phosphate <=> D-glycero-alpha-D-manno-Heptose 7-phosphate (R09769, EC 5.3.1.28). Catalysed by D-sedoheptulose 7-phosphate isomerase: D560_1816.
* D-glycero-alpha-D-manno-Heptose 1,7-bisphosphate => D-glycero-alpha-D-manno-Heptose 1-phosphate. D-glycero-alpha-D-manno-Heptose 1,7-bisphosphate + H2O <=> D-glycero-alpha-D-manno-Heptose 1-phosphate + Orthophosphate (R09771, EC 3.1.3.83). Catalysed by D-glycero-D-manno-heptose 1,7-bisphosphate phosphatase: D560_1032.
* Octadecanoyl-[acyl-carrier protein] + H. pylori KDO2-lipid IVA <=> Stearoyl-KDO2-lipid IVA + Acyl-carrier protein (R12193, EC 2.3.1.-). Catalysed by Kdo2-lipid IVA lauroyltransferase/acyltransferase: D560_1263, D560_1264.
* D-Arabinose 5-phosphate <=> D-Ribulose 5-phosphate (R01530, EC 5.3.1.13). Catalysed by arabinose-5-phosphate isomerase: D560_1836.
* 3-Deoxy-D-manno-octulosonyl-lipid IV(A) + CMP-3-deoxy-D-manno-octulosonate <=> Di[3-deoxy-D-manno-octulosonyl]-lipid IV(A) + CMP (R06285, EC 2.4.99.13). Catalysed by 3-deoxy-D-manno-octulosonic-acid transferase: D560_1295.

Other genes on the map:
* rfaC (D560_1296): lipopolysaccharide heptosyltransferase I [K02841; EC 2.4.99.23]
* D560_2574: glycosyltransferase 9 family protein [K02843; EC 2.4.99.24]
* D560_3883: O-Antigen ligase family protein [K02847; EC 2.4.99.26]
* D560_1301: O-Antigen ligase family protein [K02847; EC 2.4.99.26]
* D560_0217: O-Antigen ligase family protein [K02847; EC 2.4.99.26]

This pathway is Lipopolysaccharide biosynthesis - Bordetella holmesii ATCC 51541.
KEGG pathway bho00540
Class: Metabolism > Glycan biosynthesis and metabolism

Lipopolysaccharide (LPS) is the major component of the outer membrane of Gram-negative bacteria consisting of three domains: a hydrophobic anchor called lipid A, a non-repeating core oligosaccharide (OS) and a repetitive glycan polymer called O-antigen or O-polysaccharide (O-PS). The enzymes for the biosynthesis of lipid A are well conserved among Gram-negative bacterial species. The core OS connecting lipid A with O-antigen is divided into inner and outer parts. Five core types, K-12 and R1-R4, are identified in Escherichia coli, with the common inner part composed of Kdo (ketodeoxyoctulosonic acid) and Hep (heptose) residues and the outer part made of various sugar residues. O-antigen is the most variable part used for serotyping of pathogenic Escherichia coli, where about 170 types are known. All three domains are involved in toxicity, pathogenicity, antimicrobial resistance and other activities.
